# Foxc1
Organism: Mus musculus (translated from human by orthology)
Evidence: text mining, prediction, high-throughput screens or automatic expansion of pathway diagrams; not curated as such by hand
Identifier: Q61572
Protein name: Forkhead box protein C1

Text-mined or predicted regulation:
Fos (Protein c-Fos) induces transcription of Foxc1 [IntAct, DoRothEA confidence D; PMID 25303530]
Gli2 (Transcription activator GLI2) represses transcription of Foxc1 [GEREDB; PMID 19782461]
Jun (Transcription factor Jun) induces transcription of Foxc1 [IntAct, DoRothEA confidence D; PMID 25303530]
Meox1 (Homeobox protein MOX-1) represses transcription of Foxc1 [GEREDB; PMID 19782461]
Rara (Retinoic acid receptor alpha) induces transcription of Foxc1 [IntAct, DoRothEA confidence D; PMID 25303530]
Rarg (Retinoic acid receptor gamma) induces transcription of Foxc1 [IntAct, DoRothEA confidence D; PMID 25303530]
Smad2 (SMAD family member 2) represses transcription of Foxc1 [GEREDB; PMID 19509472]
Transcription factors without a cited paper, each regulates transcription of Foxc1: Cebpa, Ctcf, Egr1, Ets1, Foxp1, Hnf4a, Mitf, Stat1 [PAZAR, DoRothEA confidence D]; Ctbp2, Suz12 [ENCODE-proximal]; Gata2 [ARACNe-GTEx, PAZAR, DoRothEA confidence D]